Glycolysis / Gluconeogenesis - Sclerotinia sclerotiorum
KEGG pathway ssl00010
Organism: Sclerotinia sclerotiorum (Eukaryotes > Fungi > Ascomycetes > Leotiomycetes)
The steps and any description are KEGG's general ones. This genome's genes are matched to them by orthology.
Class: Metabolism > Carbohydrate metabolism

[Glycolysis (Embden-Meyerhof pathway), glucose => pyruvate (module M00001, complete in this genome)]
1) alpha-D-Glucose => alpha-D-Glucose 6-phosphate. ATP + alpha-D-Glucose <=> ADP + alpha-D-Glucose 6-phosphate (R01786, EC 2.7.1.1). Catalysed by hexokinase: SS1G_01273, SS1G_05407, SS1G_12834.
2) alpha-D-Glucose 6-phosphate <=> D-Fructose 6-phosphate (R13199, EC 5.3.1.9). Catalysed by glucose-6-phosphate isomerase: SS1G_14456.
3) D-Fructose 6-phosphate => D-Fructose 1,6-bisphosphate. ATP + D-Fructose 6-phosphate <=> ADP + D-Fructose 1,6-bisphosphate (R00756, EC 2.7.1.11). Catalysed by 6-phosphofructokinase 1: SS1G_11603.
4) D-Fructose 1,6-bisphosphate <=> Glycerone phosphate + D-Glyceraldehyde 3-phosphate (R01068, EC 4.1.2.13). Catalysed by fructose-bisphosphate aldolase, class II: SS1G_06400, SS1G_06561.
5) Glycerone phosphate <=> D-Glyceraldehyde 3-phosphate. D-Glyceraldehyde 3-phosphate <=> Glycerone phosphate (R01015, EC 5.3.1.1). Catalysed by triosephosphate isomerase (TIM): SS1G_11433.
6) D-Glyceraldehyde 3-phosphate <=> 3-Phospho-D-glyceroyl phosphate. D-Glyceraldehyde 3-phosphate + Orthophosphate + NAD+ <=> 3-Phospho-D-glyceroyl phosphate + NADH + H+ (R01061, EC 1.2.1.12). Catalysed by glyceraldehyde 3-phosphate dehydrogenase (phosphorylating): SS1G_07798.
7) 3-Phospho-D-glyceroyl phosphate <=> 3-Phospho-D-glycerate. ATP + 3-Phospho-D-glycerate <=> ADP + 3-Phospho-D-glyceroyl phosphate (R01512, EC 2.7.2.3). Catalysed by phosphoglycerate kinase: SS1G_01105.
8) 3-Phospho-D-glycerate <=> 2-Phospho-D-glycerate. 2-Phospho-D-glycerate <=> 3-Phospho-D-glycerate (R01518, EC 5.4.2.12). Catalysed by 2,3-bisphosphoglycerate-independent phosphoglycerate mutase: SS1G_11015.
9) 2-Phospho-D-glycerate <=> Phosphoenolpyruvate. 2-Phospho-D-glycerate <=> Phosphoenolpyruvate + H2O (R00658, EC 4.2.1.11). Catalysed by enolase 1/2/3: SS1G_04072.
10) Phosphoenolpyruvate => Pyruvate. ATP + Pyruvate <=> ADP + Phosphoenolpyruvate (R00200, EC 2.7.1.40). Catalysed by pyruvate kinase: SS1G_04568.

[Gluconeogenesis, oxaloacetate => fructose-6P (module M00003, complete in this genome)]
1) Oxaloacetate => Phosphoenolpyruvate. ATP + Oxaloacetate <=> ADP + Phosphoenolpyruvate + CO2 (R00341, EC 4.1.1.49). Catalysed by phosphoenolpyruvate carboxykinase (ATP): SS1G_02281.
2) Phosphoenolpyruvate <=> 2-Phospho-D-glycerate. Reaction R00658 (SS1G_04072), as in step 9 of module M00001.
3) 2-Phospho-D-glycerate <=> 3-Phospho-D-glycerate. Reaction R01518 (SS1G_11015), as in step 8 of module M00001.
4) 3-Phospho-D-glycerate <=> 3-Phospho-D-glyceroyl phosphate. Reaction R01512 (SS1G_01105), as in step 7 of module M00001.
5) 3-Phospho-D-glyceroyl phosphate <=> D-Glyceraldehyde 3-phosphate. Reaction R01061 (SS1G_07798), as in step 6 of module M00001.
6) D-Glyceraldehyde 3-phosphate <=> Glycerone phosphate. Reaction R01015 (SS1G_11433), as in step 5 of module M00001.
7) Glycerone phosphate + D-Glyceraldehyde 3-phosphate <=> D-Fructose 1,6-bisphosphate. Reaction R01068 (SS1G_06400, SS1G_06561), as in step 4 of module M00001.
8) D-Fructose 1,6-bisphosphate => D-Fructose 6-phosphate. D-Fructose 1,6-bisphosphate + H2O <=> D-Fructose 6-phosphate + Orthophosphate (R00762, EC 3.1.3.11). Catalysed by fructose-1,6-bisphosphatase I: SS1G_11369.

[Pyruvate oxidation, pyruvate => acetyl-CoA (module M00307, complete in this genome)]
1) Pyruvate + Thiamin diphosphate => 2-(alpha-Hydroxyethyl)thiamine diphosphate. Pyruvate + Thiamin diphosphate <=> 2-(alpha-Hydroxyethyl)thiamine diphosphate + CO2 (R00014, EC 1.2.4.1, 4.1.1.1). Catalysed by pyruvate dehydrogenase E1 component subunit alpha: SS1G_09626; pyruvate dehydrogenase E1 component subunit beta: SS1G_11343; pyruvate decarboxylase: SS1G_10985.
2) 2-(alpha-Hydroxyethyl)thiamine diphosphate + Enzyme N6-(lipoyl)lysine <=> [Dihydrolipoyllysine-residue acetyltransferase] S-acetyldihydrolipoyllysine + Thiamin diphosphate (R03270, EC 1.2.4.1). Catalysed by pyruvate dehydrogenase E1 component subunit alpha: SS1G_09626; pyruvate dehydrogenase E1 component subunit beta: SS1G_11343.
3) [Dihydrolipoyllysine-residue acetyltransferase] S-acetyldihydrolipoyllysine <=> Acetyl-CoA + Enzyme N6-(dihydrolipoyl)lysine. Acetyl-CoA + Enzyme N6-(dihydrolipoyl)lysine <=> CoA + [Dihydrolipoyllysine-residue acetyltransferase] S-acetyldihydrolipoyllysine (R02569, EC 2.3.1.12). Catalysed by pyruvate dehydrogenase E2 component (dihydrolipoyllysine-residue acetyltransferase): SS1G_14074.
- Alternative to steps 1-3: Pyruvate => Acetyl-CoA. Pyruvate + CoA + NAD+ <=> Acetyl-CoA + CO2 + NADH + H+ (R00209, EC 1.2.1.104). Catalysed by pyruvate dehydrogenase E1 component subunit alpha: SS1G_09626; pyruvate dehydrogenase E1 component subunit beta: SS1G_11343; dihydrolipoyl dehydrogenase: SS1G_11008; pyruvate dehydrogenase E2 component (dihydrolipoyllysine-residue acetyltransferase): SS1G_14074.
4) Enzyme N6-(dihydrolipoyl)lysine <=> Enzyme N6-(lipoyl)lysine. Enzyme N6-(dihydrolipoyl)lysine + NAD+ <=> Enzyme N6-(lipoyl)lysine + NADH + H+ (R07618, EC 1.8.1.4). Catalysed by dihydrolipoyl dehydrogenase: SS1G_11008.

[Further reactions]
- alpha-D-Glucose <=> beta-D-Glucose (R01602, EC 5.1.3.3). Catalysed by aldose 1-epimerase: SS1G_10683.
- beta-D-Glucose => beta-D-Glucose 6-phosphate. ATP + beta-D-Glucose <=> ADP + beta-D-Glucose 6-phosphate (R01600, EC 2.7.1.1). Catalysed by hexokinase: SS1G_01273, SS1G_05407, SS1G_12834.
- alpha-D-Glucose 6-phosphate <=> beta-D-Glucose 6-phosphate (R02739, EC 5.1.3.15, 5.3.1.9). Catalysed by glucose-6-phosphate 1-epimerase: SS1G_04180; glucose-6-phosphate isomerase: SS1G_14456.
- alpha-D-Glucose 6-phosphate <=> beta-D-Fructose 6-phosphate (R02740, EC 5.3.1.9). Catalysed by glucose-6-phosphate isomerase: SS1G_14456.
- Acetate => Acetyl-CoA. ATP + Acetate + CoA <=> AMP + Diphosphate + Acetyl-CoA (R00235, EC 6.2.1.1). Catalysed by acetyl-CoA synthetase: SS1G_05351.
- 2-(alpha-Hydroxyethyl)thiamine diphosphate => Acetaldehyde. Acetaldehyde + Thiamin diphosphate <=> 2-(alpha-Hydroxyethyl)thiamine diphosphate (R00755, EC 4.1.1.1). Catalysed by pyruvate decarboxylase: SS1G_10985.
- Acetaldehyde <=> Acetate. Acetaldehyde + NAD+ + H2O <=> Acetate + NADH + H+ (R00710, EC 1.2.1.3). Catalysed by aldehyde dehydrogenase (NAD+): SS1G_00782.
- Ethanol <=> Acetaldehyde. Ethanol + NADP+ <=> Acetaldehyde + NADPH + H+ (R00746, EC 1.1.1.2). Catalysed by alcohol dehydrogenase (NADP+): SS1G_00401, SS1G_00884, SS1G_06748, SS1G_07135, SS1G_09135, SS1G_10565.
- Ethanol <=> Acetaldehyde. Ethanol + NAD+ <=> Acetaldehyde + NADH + H+ (R00754, EC 1.1.1.1). Catalysed by S-(hydroxymethyl)glutathione dehydrogenase / alcohol dehydrogenase: SS1G_10135; alcohol dehydrogenase, propanol-preferring: SS1G_04794, SS1G_13409.
- D-Glucose 1-phosphate <=> alpha-D-Glucose 6-phosphate (R00959, EC 5.4.2.2). Catalysed by phosphoglucomutase: SS1G_06474.

[Modules complete in this genome]
- Glycolysis, core module involving three-carbon compounds (M00002)
- Gluconeogenesis, oxaloacetate => fructose-6P (M00003)
- Glycolysis (Embden-Meyerhof pathway), glucose => pyruvate (M00001)
- Pyruvate oxidation, pyruvate => acetyl-CoA (M00307)
